4 hydroxyphenylacetate catabolism in Olleya marilimosa CAM030
Subsystem of EMBL GEMs Olleya marilimosa CAM030, a genome-scale metabolic model of Olleya marilimosa CAM030. It holds 7 reactions and 3 genes.
The model file names no subsystems; reactions are grouped by the subsystem or pathway that their identifiers have in BiGG, VMH, KEGG or MetaCyc, so a group may be only a fragment of its pathway.

reaction | equation | compartment | EC | gene rule | PMID
4 hydroxyphenylacetate 3 monooxygenase nadh | H+ + Nicotinamide adenine dinucleotide - reduced + O2 + 4-Hydroxyphenylacetate -> H2O + Nicotinamide adenine dinucleotide + 3-4-Dihydroxyphenylacetate | cytosol | 1.14.14.9 | thiM [WP_028283770_1] | -
3 4 dihydroxyphenylacetate 2 3 dioxygenase | O2 + 3-4-Dihydroxyphenylacetate -> H+ + 2-Hydroxy-5-carboxymethylmuconate-Semialdehyde | cytosol | 1.13.11.15 | - | -
4 carboxy 2 hydroxymuconate 6 semialdehyde dehydrogenase | H2O + Nicotinamide adenine dinucleotide + 2-Hydroxy-5-carboxymethylmuconate-Semialdehyde -> 2 H+ + Nicotinamide adenine dinucleotide - reduced + 5-Carboxymethyl-2-hydroxymuconate | cytosol | 1.2.1.60 | M890_RS0111845 [WP_028283743_1] | -
5 carboxymethyl 2 hydroxymuconate delta isomerase | 5-Carboxymethyl-2-hydroxymuconate -> 5-Carboxy-2-oxohept-3-enedioate | cytosol | 5.3.3.10 | - | -
5 carboxy 2 oxohept 3 enedioate decarboxylation | H+ + 5-Carboxy-2-oxohept-3-enedioate -> CO2 + 2-Hydroxyhepta-2-4-dienedioate | cytosol | - | M890_RS0106570 [WP_028282771_1] | -
2hh24dd hydratase | H2O + 2-Hydroxyhepta-2-4-dienedioate -> 4-Hydroxy-2-ketopimelate | cytosol | - | - | -
4h2kpi Lyase | 4-Hydroxy-2-ketopimelate -> Pyruvate + Succinic semialdehyde | cytosol | 4.1.2.52 | - | -